Organism: Roseivivax marinus. Proteins placed by automatic annotation (unreviewed entries).

Sub-pathway: CoA from (R)-pantothenate
Step 1 of 5: pantothenate kinase (EC 2.7.1.33). Genes: coaX (ATO8_16183, W4HGB4)
  (R)-pantothenate + ATP = (R)-4'-phosphopantothenate + ADP + H(+) [RHEA:16373]
Step 3 of 5: phosphopantothenoylcysteine decarboxylase (EC 4.1.1.36); phosphopantothenate--cysteine ligase (CTP) (EC 6.3.2.5). Genes: coaBC (ATO8_14682, W4HIF9)
  N-[(R)-4-phosphopantothenoyl]-L-cysteine + H(+) = (R)-4'-phosphopantetheine + CO2 [RHEA:16793]
  (R)-4'-phosphopantothenate + L-cysteine + CTP = N-[(R)-4-phosphopantothenoyl]-L-cysteine + CMP + diphosphate + H(+) [RHEA:19397]
Step 4 of 5: pantetheine-phosphate adenylyltransferase (EC 2.7.7.3). Genes: coaD (ATO8_02195, W4HRM8)
  (R)-4'-phosphopantetheine + ATP + H(+) = 3'-dephospho-CoA + diphosphate [RHEA:19801]
Step 5 of 5: dephospho-CoA kinase (EC 2.7.1.24). Genes: coaE (ATO8_09533, W4HJ85)
  3'-dephospho-CoA + ATP = ADP + CoA + H(+) [RHEA:18245]

Pathway: coenzyme A biosynthesis (cofactor biosynthesis) in Roseivivax marinus.
